A KEGG organism pathway
Organism: Mandrillus leucophaeus (drill) (Eukaryotes > Animals > Mammals > Primates)
Projected from a reference pathway through KEGG orthologs, so not all of it need apply to this organism.

[Interactions and regulation (reference wiring, genes placed by orthology)]
* GRM7 activates GNAI3 group (GNAI3, GNAI1, GNAI2, GNAO1, GNB1, GNB2, GNB3, GNB4, GNB5, GNG2, GNG3, GNG12, GNGT1, GNGT2, 105550079 [GNG12]).
* GNAI3 group activates KCNJ3.
* GNAI3 group inhibits ADCY2 group (ADCY2, ADCY3, ADCY4, ADCY5, ADCY6, ADCY7, ADCY8, ADCY9, 105541972 [ADCY1]) and CACNA1A.
* ADCY2 group activates 3',5'-Cyclic AMP.
* 3',5'-Cyclic AMP activates PRKACG/PRKACB/PRKACA.
* KCNJ3 inhibits CACNA1A.
* LZTS3 binds SHANK1/SHANK3/SHANK2.
* SHANK1/SHANK3/SHANK2 binds HOMER1/HOMER2.
* HOMER1/HOMER2 binds HOMER1/HOMER2.
* HOMER1/HOMER2 binds GRM1/GRM5.
* GRM1/GRM5 activates GRIN1 group (GRIN1, GRIN2A, GRIN2B, GRIN2C, GRIN2D, GRIN3A, GRIN3B), TRPC1, GNAQ and 105548339 [GNAS]/105548340 [GNAS].
* GRM1/GRM5 binds HOMER1/HOMER2.
* GRM1/GRM5 binds NCDN.
* GRIN1 group binds DLG4.
* DLG4 binds DLGAP1.
* DLGAP1 binds SHANK1/SHANK3/SHANK2.
* 105548339 [GNAS]/105548340 [GNAS] activates ADCY2 group.
* ADCY2 group activates L-Glutamine.
* L-Glutamine activates PRKACG/PRKACB/PRKACA.
* GNAQ activates PLCB2 group (PLCB2, PLCB3, PLCB1, PLCB4).
* PLCB2 group activates D-myo-Inositol 1,4,5-trisphosphate and Diacylglycerol.
* Diacylglycerol activates PRKCA/PRKCB/PRKCG.
* PRKCA/PRKCB/PRKCG activates PLA2G4C group (PLA2G4C, PLA2G4F, PLA2G4D, PLA2G4E, PLA2G4B, PLA2G4A), PLD2/PLD1 and MAPK3/MAPK1.
* D-myo-Inositol 1,4,5-trisphosphate activates ITPR1/ITPR2/ITPR3.
* HOMER1/HOMER2 binds ITPR1/ITPR2/ITPR3.
* PPP3CA group (PPP3CA, PPP3CC, PPP3CB, PPP3R2) activates GRM1/GRM5.
* L-Glutamate activates GRM5, GRM3, GRM4/GRM8, GRM2/GRM3, GRIK1 group (GRIK1, GRIK2, GRIK3, GRIK4, GRIK5), GRIA1 group (GRIA1, GRIA2, GRIA3, GRIA4), GRIN1 group, GRM1/GRM5, GRM4/GRM6 and GRM7/GRM8.
* GRM2/GRM3 activates GNAI3 group and GRK3/GRK2.
* GRM4/GRM8 activates GNAI3 group.
* GRM2/GRM3 activates GNAI1 group (GNAI3, GNAI1, GNAI2, GNAO1).
* GNAI1 group inhibits ADCY2 group.
* GRM7/GRM8 activates GNAI1 group.
* GRM4/GRM6 activates GNAI1 group.
* Calcium cation activates PRKCA/PRKCB/PRKCG.

[Genes]
* GRK3 (105536092): beta-adrenergic receptor kinase 2 [K00910; EC 2.7.11.15]
* GRK2 (105544458): beta-adrenergic receptor kinase 1 [K00910; EC 2.7.11.15]
* PLD2 (105539968): phospholipase D2 isoform X1 [K01115; EC 3.1.4.4]
* PLD1 (105552590): phospholipase D1 [K01115; EC 3.1.4.4]
* GLS (105535216): glutaminase kidney isoform, mitochondrial isoform X1 [K01425; EC 3.5.1.2]
* GLS2 (105545542): glutaminase liver isoform, mitochondrial isoform X1 [K01425; EC 3.5.1.2]
* GLUL (105534205): glutamine synthetase isoform X1 [K01915; EC 6.3.1.2]
* PRKCA (105548239): protein kinase C alpha type [K02677; EC 2.7.11.13]
* CACNA1A (105550082): LOW QUALITY PROTEIN: voltage-dependent P/Q-type calcium channel subunit alpha-1A [K04344]
* PRKACG (105532068): cAMP-dependent protein kinase catalytic subunit gamma [K04345; EC 2.7.11.11]
* PRKACB (105538055): cAMP-dependent protein kinase catalytic subunit beta isoform X1 [K04345; EC 2.7.11.11]
* PRKACA (105540992): cAMP-dependent protein kinase catalytic subunit alpha isoform X1 [K04345; EC 2.7.11.11]
* 105550079: guanine nucleotide-binding protein G(I)/G(S)/G(O) subunit gamma-7-like [K04347]
* GNG12 (105550105): guanine nucleotide-binding protein G(I)/G(S)/G(O) subunit gamma-12 [K04347]
* PPP3CA (105529928): serine/threonine-protein phosphatase 2B catalytic subunit alpha isoform isoform X1 [K04348; EC 3.1.3.16]
* PPP3CC (105531014): serine/threonine-protein phosphatase 2B catalytic subunit gamma isoform isoform X1 [K04348; EC 3.1.3.16]
* PPP3CB (105547498): serine/threonine-protein phosphatase 2B catalytic subunit beta isoform isoform X1 [K04348; EC 3.1.3.16]
* MAPK3 (105541405): mitogen-activated protein kinase 3 isoform X1 [K04371; EC 2.7.11.24]
* MAPK1 (105544764): mitogen-activated protein kinase 1 [K04371; EC 2.7.11.24]
* GNAO1 (105533439): guanine nucleotide-binding protein G(o) subunit alpha isoform X1 [K04534]
* GNB1 (105544663): guanine nucleotide-binding protein G(I)/G(S)/G(T) subunit beta-1 isoform X1 [K04536]
* GNB2 (105543670): guanine nucleotide-binding protein G(I)/G(S)/G(T) subunit beta-2 [K04537]
* GNB4 (105539926): guanine nucleotide-binding protein subunit beta-4 [K04538]
* GNB5 (105544043): LOW QUALITY PROTEIN: guanine nucleotide-binding protein subunit beta-5 [K04539]
* GNG3 (105549051): guanine nucleotide-binding protein G(I)/G(S)/G(O) subunit gamma-3 [K04540]
* GNGT1 (105535557): guanine nucleotide-binding protein G(T) subunit gamma-T1 [K04548]
* GNGT2 (105553288): guanine nucleotide-binding protein G(I)/G(S)/G(O) subunit gamma-T2 [K04549]
* GRM1 (105535378): metabotropic glutamate receptor 1 [K04603]
* GRM5 (105543126): metabotropic glutamate receptor 5 [K04604]
* GRM2 (105544040): metabotropic glutamate receptor 2 [K04605]
* GRM3 (105550958): metabotropic glutamate receptor 3 isoform X1 [K04606]
* GRM4 (105544186): metabotropic glutamate receptor 4 [K04607]
* GRM6 (105537310): metabotropic glutamate receptor 6 [K04608]
* GRM7 (105554262): metabotropic glutamate receptor 7 [K04609]
* GRM8 (105550864): metabotropic glutamate receptor 8 [K04610]
* GNAI3 (105530947): guanine nucleotide-binding protein G(k) subunit alpha [K04630]
* GNAI1 (105543912): guanine nucleotide-binding protein G(i) subunit alpha-1 [K04630]
* GNAI2 (105548989): guanine nucleotide-binding protein G(i) subunit alpha-2 isoform X1 [K04630]
* 105548339: guanine nucleotide-binding protein G(s) subunit alpha isoforms XLas isoform X1 [K04632]
* 105548340: neuroendocrine secretory protein 55 [K04632]
* GNAQ (105542500): guanine nucleotide-binding protein G(q) subunit alpha [K04634]
* CACNA1C (105529889): voltage-dependent L-type calcium channel subunit alpha-1C isoform X1 [K04850]
* CACNA1D (105543978): voltage-dependent L-type calcium channel subunit alpha-1D isoform X1 [K04851]
* ITPR1 (105528641): inositol 1,4,5-trisphosphate receptor type 1 [K04958]
* ITPR2 (105555461): inositol 1,4,5-trisphosphate receptor type 2 [K04959]
* ITPR3 (105544182): inositol 1,4,5-trisphosphate receptor type 3 isoform X1 [K04960]
* TRPC1 (105554707): transient receptor potential cation channel subfamily C member 1 [K04964]
* KCNJ3 (105548107): G protein-activated inward rectifier potassium channel 1 isoform X1 [K04997]
* GRIA1 (105540560): glutamate receptor 1 isoform X1 [K05197]
* GRIA2 (105532333): glutamate receptor 2 isoform X1 [K05198]
* GRIA3 (105554870): glutamate receptor 3 isoform X1 [K05199]
* GRIA4 (105555434): glutamate receptor 4 isoform X1 [K05200]
* GRIK1 (105553669): glutamate receptor, ionotropic kainate 1 [K05201]
* GRIK2 (105555602): glutamate receptor, ionotropic kainate 2 [K05202]
* GRIK3 (105545945): glutamate receptor, ionotropic kainate 3 [K05203]
* GRIK4 (105528266): glutamate receptor, ionotropic kainate 4 [K05204]
* GRIK5 (105541804): glutamate receptor, ionotropic kainate 5 [K05205]
* GRIN1 (105543326): glutamate receptor ionotropic, NMDA 1 [K05208]
* GRIN2A (105542605): glutamate receptor ionotropic, NMDA 2A [K05209]
* GRIN2B (105549192): glutamate receptor ionotropic, NMDA 2B [K05210]
* GRIN2C (105555518): glutamate receptor ionotropic, NMDA 2C [K05211]
* GRIN2D (105539212): glutamate receptor ionotropic, NMDA 2D [K05212]
* GRIN3A (105546764): glutamate receptor ionotropic, NMDA 3A [K05213]
* GRIN3B (105532885): glutamate receptor ionotropic, NMDA 3B [K05214]
* SLC1A1 (105545427): solute carrier family 1 (neuronal/epithelial high affinity glutamate transporter), member 1 [K05612]
* SLC1A2 (105528691): excitatory amino acid transporter 2 isoform X1 [K05613]
* SLC1A3 (105555419): excitatory amino acid transporter 1 isoform X1 [K05614]
* SLC1A6 (105540083): solute carrier family 1 (high affinity glutamate/aspartate transporter), member 6 [K05617]
* SLC1A7 (105534871): solute carrier family 1 (glutamate transporter), member 7 [K05618]
* PLCB2 (105546224): 1-phosphatidylinositol 4,5-bisphosphate phosphodiesterase beta-2 [K05858; EC 3.1.4.11]
* PLCB3 (105549095): 1-phosphatidylinositol 4,5-bisphosphate phosphodiesterase beta-3 isoform X1 [K05858; EC 3.1.4.11]
* PLCB1 (105552818): 1-phosphatidylinositol 4,5-bisphosphate phosphodiesterase beta-1 [K05858; EC 3.1.4.11]
* PLCB4 (105553023): 1-phosphatidylinositol 4,5-bisphosphate phosphodiesterase beta-4 [K05858; EC 3.1.4.11]
* PPP3R2 (105546762): calcineurin subunit B type 2 [K06268]
* GNB3 (105541805): guanine nucleotide-binding protein G(I)/G(S)/G(T) subunit beta-3 isoform X1 [K07825]
* GNG2 (105553607): guanine nucleotide-binding protein G(I)/G(S)/G(O) subunit gamma-2 isoform X1 [K07826]
* 105541972: uncharacterized protein LOC105541972 [K08041; EC 4.6.1.1]
* ADCY2 (105535662): adenylate cyclase type 2 [K08042; EC 4.6.1.1]
* ADCY3 (105534027): adenylate cyclase type 3 [K08043; EC 4.6.1.1]
* ADCY4 (105532738): adenylate cyclase type 4 [K08044; EC 4.6.1.1]
* ADCY5 (105533183): adenylate cyclase type 5 [K08045; EC 4.6.1.1]
* ADCY6 (105544918): adenylate cyclase type 6 isoform X1 [K08046; EC 4.6.1.1]
* ADCY7 (105545643): adenylate cyclase type 7 [K08047; EC 4.6.1.1]
* ADCY8 (105530895): adenylate cyclase type 8 isoform X1 [K08048; EC 4.6.1.1]
* ADCY9 (105541508): adenylate cyclase type 9 [K08049; EC 4.6.1.1]
* DLG4 (105549905): disks large homolog 4 isoform X1 [K11828]
* SLC17A6 (105532986): MFS transporter, ACS family, solute carrier family 17 (sodium-dependent inorganic phosphate cotransporter), member 6/7/8 [K12302]
* SLC17A7 (105539148): MFS transporter, ACS family, solute carrier family 17 (sodium-dependent inorganic phosphate cotransporter), member 6/7/8 [K12302]
* SLC17A8 (105548290): MFS transporter, ACS family, solute carrier family 17 (sodium-dependent inorganic phosphate cotransporter), member 6/7/8 [K12302]
* SLC38A3 (105548991): sodium-coupled neutral amino acid transporter 3 [K13576]
* SLC38A2 (105544842): sodium-coupled neutral amino acid transporter 2 isoform X1 [K14207]
* SLC38A1 (105544849): sodium-coupled neutral amino acid transporter 1 isoform X1 [K14990]
* DLGAP1 (105551164): disks large-associated protein 1 isoform X1 [K15008]
* SHANK1 (105529001): SH3 and multiple ankyrin repeat domains protein [K15009]
* SHANK3 (105543611): SH3 and multiple ankyrin repeat domains protein [K15009]
* SHANK2 (105544516): SH3 and multiple ankyrin repeat domains protein [K15009]
* HOMER1 (105548277): homer protein homolog 1 isoform X1 [K15010]
* HOMER2 (105554281): homer protein homolog 2 [K15010]
* PLA2G4C (105532066): cytosolic phospholipase A2 gamma [K16342; EC 3.1.1.4]
* PLA2G4F (105546148): cytosolic phospholipase A2 zeta isoform X1 [K16342; EC 3.1.1.4]
* PLA2G4D (105546149): cytosolic phospholipase A2 delta isoform X1 [K16342; EC 3.1.1.4]
* PLA2G4E (105546150): cytosolic phospholipase A2 epsilon [K16342; EC 3.1.1.4]
* PLA2G4B (105546154): cytosolic phospholipase A2 beta [K16342; EC 3.1.1.4]
* PLA2G4A (105553185): cytosolic phospholipase A2 isoform X1 [K16342; EC 3.1.1.4]
* PRKCB (105545146): protein kinase C beta type [K19662; EC 2.7.11.13]
* PRKCG (105539692): protein kinase C gamma type [K19663; EC 2.7.11.13]
* LZTS3 (105535642): leucine zipper putative tumor suppressor 3 [K26472]
* NCDN (105550654): neurochondrin [K27819]

The pathway described above: Glutamatergic synapse - Mandrillus leucophaeus (drill)
KEGG pathway mleu04724
Class: Organismal Systems > Nervous system
